Organism: Dyella monticola. Proteins placed by automatic annotation (unreviewed entries).

Sub-pathway: UMP from uracil
Step 1 of 1: uracil phosphoribosyltransferase (EC 2.4.2.9). Genes: upp (DWU98_01655, A0A370X8U5)
  UMP + diphosphate = 5-phospho-alpha-D-ribose 1-diphosphate + uracil [RHEA:13017]

Pathway: UMP biosynthesis via salvage pathway (pyrimidine metabolism) in Dyella monticola.
